Tetrahydrofolate biosynthesis in Caenorhabditis remanei

Class: Cofactor biosynthesis. Proteins placed by automatic annotation (unreviewed entries).

Sub-pathway: 5,6,7,8-tetrahydrofolate from 7,8-dihydrofolate
Step 1 of 1: dihydrofolate reductase (EC 1.5.1.3). Genes: Cre-dhfr-1 (CRE_29544, E3LVK9), CRE_30646 (E3NWQ4), FL82_15636 (A0A260ZDF0)
  (6S)-5,6,7,8-tetrahydrofolate + NADP(+) = 7,8-dihydrofolate + NADPH + H(+) [RHEA:15009]
